A KEGG organism pathway
Organism: Butyricimonas faecihominis (Prokaryotes > Bacteria > Bacteroidota > Butyricimonas)
Genes are placed on KEGG's reference pathway by orthology. The organism may not use every step.

Reactions:
* Hexanoyl-CoA => trans-Hex-2-enoyl-CoA. Hexanoyl-CoA + FAD <=> trans-Hex-2-enoyl-CoA + FADH2 (R04751, EC 1.3.8.1). Catalysed by butyryl-CoA dehydrogenase: F1611_19315.
* 3-Oxohexanoyl-CoA <=> Butanoyl-CoA + Acetyl-CoA. Acetyl-CoA + Butanoyl-CoA <=> CoA + 3-Oxohexanoyl-CoA (R01177, EC 2.3.1.9). Catalysed by acetyl-CoA C-acetyltransferase: F1611_19320.
* Butanoyl-CoA => Crotonoyl-CoA. Butanoyl-CoA + FAD <=> FADH2 + Crotonoyl-CoA (R01175, EC 1.3.8.1). Catalysed by butyryl-CoA dehydrogenase: F1611_19315.
* Acetoacetyl-CoA <=> Acetyl-CoA. 2 Acetyl-CoA <=> CoA + Acetoacetyl-CoA (R00238, EC 2.3.1.9). Catalysed by acetyl-CoA C-acetyltransferase: F1611_19320.
* Hexadecanoic acid <=> Palmitoyl-CoA. ATP + Hexadecanoic acid + CoA <=> AMP + Palmitoyl-CoA + Diphosphate (R01280, EC 6.2.1.3). Catalysed by long-chain-fatty-acid---CoA ligase: F1611_03025, F1611_09735, F1611_09745, F1611_13525.
* Aldehyde <=> Fatty acid. Aldehyde + NAD+ + H2O <=> Fatty acid + NADH + H+ (R00631, EC 1.2.1.3). Catalysed by aldehyde dehydrogenase (NAD+): F1611_08400.

This pathway is Fatty acid degradation - Butyricimonas faecihominis.
KEGG pathway bfh00071
Class: Metabolism > Lipid metabolism

Modules complete in this genome:
* beta-Oxidation, acyl-CoA synthesis (M00086)
